# Biotin metabolism - Oscillatoria nigro-viridis
KEGG pathway oni00780
Organism: Oscillatoria nigro-viridis (Prokaryotes > Bacteria > Cyanobacteriota > Phormidium)
Derived from the reference map by orthology, which does not show that the pathway is active here.
Class: Metabolism > Metabolism of cofactors and vitamins

Biotin (vitamin H or vitamin B7) is the essential cofactor of biotin-dependent carboxylases, such as pyruvate carboxylase and acetyl-CoA carboxylase. Mammals cannot synthesize biotin, while in bacteria, fungi, and plants it is synthesized from pimelate thioester through different pathways. In E. coli and many organisms, pimelate thioester is derived from malonyl-ACP. The pathway starts with the methylation to malonyl-ACP methyl ester, followed by the fatty acid chain elongation cycle to form pimeloyl-ACP methyl ester, which is then demethylated to form pimeloyl-ACP. Pimeloyl-ACP is converted to biotin through the final four steps in the biotin bicyclic ring assembly, which are conserved among biotin-producing organisms. In B. subtilis, biotin is derived from pimeloyl-ACP formed by oxidative cleavage of long-chain acyl-ACPs. Some bacteria synthesize biotin from pimeloyl-CoA derived from pimelate. Biotin is covalently attached to biotin-dependent carboxylase by biotin protein ligase, also known as holocarboxylase synthase in mammals, to form an active holocarboxylase. After degradation of the biotinylated carboxylase into biocytin, it is further degraded by biotinidase to release free biotin, which is recycled in holocarboxylase synthesis. Biotin is catabolized by beta-oxidation of the valeric acid side chain or oxidation of sulfur in the heterocyclic ring.

## Biotin biosynthesis, pimeloyl-ACP/CoA => biotin (module M00123, complete in this genome)
Step 1: Pimeloyl-[acyl-carrier protein] => 8-Amino-7-oxononanoate. Pimeloyl-[acyl-carrier protein] + L-Alanine <=> 8-Amino-7-oxononanoate + Acyl-carrier protein + CO2 (R10124, EC 2.3.1.47). Catalysed by 8-amino-7-oxononanoate synthase: Osc7112_2450.
Step 2: New starting compound: Pimeloyl-CoA => 8-Amino-7-oxononanoate. Pimeloyl-CoA + L-Alanine <=> 8-Amino-7-oxononanoate + CoA + CO2 (R03210, EC 2.3.1.47). Catalysed by 8-amino-7-oxononanoate synthase: Osc7112_2450.
Step 3: 8-Amino-7-oxononanoate => 7,8-Diaminononanoate. S-Adenosyl-L-methionine + 8-Amino-7-oxononanoate <=> S-Adenosyl-4-methylthio-2-oxobutanoate + 7,8-Diaminononanoate (R03231, EC 2.6.1.62). Catalysed by adenosylmethionine---8-amino-7-oxononanoate aminotransferase: Osc7112_1722.
Step 4: 7,8-Diaminononanoate => Dethiobiotin. ATP + 7,8-Diaminononanoate + CO2 <=> ADP + Orthophosphate + Dethiobiotin (R03182, EC 6.3.3.3). Catalysed by dethiobiotin synthetase: Osc7112_3219.
Step 5: Dethiobiotin => Biotin. Dethiobiotin + Sulfur donor + 2 S-Adenosyl-L-methionine + 2 e- + 2 H+ <=> Biotin + 2 L-Methionine + 2 5'-Deoxyadenosine (R01078, EC 2.8.1.6). Catalysed by biotin synthase: Osc7112_1723.

## Pimeloyl-ACP biosynthesis, BioC-BioH pathway, malonyl-ACP => pimeloyl-ACP (module M00572, partly present)
Step 1: Malonyl-[acyl-carrier protein] => Malonyl-[acp] methyl ester. Reaction R09543. No gene is listed for this step.
Step 2: Malonyl-[acp] methyl ester => 3-Ketoglutaryl-[acp] methyl ester. Malonyl-[acp] methyl ester + Malonyl-[acyl-carrier protein] <=> 3-Ketoglutaryl-[acp] methyl ester + CO2 + Acyl-carrier protein (R10115, EC 2.3.1.179). Catalysed by 3-oxoacyl-[acyl-carrier-protein] synthase II: Osc7112_1322, Osc7112_2221.
Step 3: 3-Ketoglutaryl-[acp] methyl ester => 3-Hydroxyglutaryl-[acp] methyl ester. 3-Ketoglutaryl-[acp] methyl ester + NADPH + H+ <=> 3-Hydroxyglutaryl-[acp] methyl ester + NADP+ (R10116, EC 1.1.1.100). Catalysed by 3-oxoacyl-[acyl-carrier protein] reductase: Osc7112_0450, Osc7112_5014.
Step 4: 3-Hydroxyglutaryl-[acp] methyl ester => Enoylglutaryl-[acp] methyl ester. 3-Hydroxyglutaryl-[acp] methyl ester <=> Enoylglutaryl-[acp] methyl ester + H2O (R10117, EC 4.2.1.59). Catalysed by 3-hydroxyacyl-[acyl-carrier-protein] dehydratase: Osc7112_4404.
Step 5: Enoylglutaryl-[acp] methyl ester => Glutaryl-[acp] methyl ester. Enoylglutaryl-[acp] methyl ester + NADPH + H+ <=> Glutaryl-[acp] methyl ester + NADP+ (R10118, EC 1.3.1.10). Catalysed by enoyl-[acyl-carrier protein] reductase I: Osc7112_5424.
Step 6: Glutaryl-[acp] methyl ester => 3-Ketopimeloyl-[acp] methyl ester. Glutaryl-[acp] methyl ester + Malonyl-[acyl-carrier protein] <=> 3-Ketopimeloyl-[acp] methyl ester + CO2 + Acyl-carrier protein (R10119, EC 2.3.1.179). Catalysed by 3-oxoacyl-[acyl-carrier-protein] synthase II: Osc7112_1322, Osc7112_2221.
Step 7: 3-Ketopimeloyl-[acp] methyl ester => 3-Hydroxypimeloyl-[acp] methyl ester. 3-Ketopimeloyl-[acp] methyl ester + NADPH + H+ <=> 3-Hydroxypimeloyl-[acp] methyl ester + NADP+ (R10120, EC 1.1.1.100). Catalysed by 3-oxoacyl-[acyl-carrier protein] reductase: Osc7112_0450, Osc7112_5014.
Step 8: 3-Hydroxypimeloyl-[acp] methyl ester => Enoylpimeloyl-[acp] methyl ester. 3-Hydroxypimeloyl-[acp] methyl ester <=> Enoylpimeloyl-[acp] methyl ester + H2O (R10121, EC 4.2.1.59). Catalysed by 3-hydroxyacyl-[acyl-carrier-protein] dehydratase: Osc7112_4404.
Step 9: Enoylpimeloyl-[acp] methyl ester => Pimeloyl-[acyl-carrier protein] methyl ester. Enoylpimeloyl-[acp] methyl ester + NADPH + H+ <=> Pimeloyl-[acyl-carrier protein] methyl ester + NADP+ (R10122, EC 1.3.1.10). Catalysed by enoyl-[acyl-carrier protein] reductase I: Osc7112_5424.
Step 10: Pimeloyl-[acyl-carrier protein] methyl ester => Pimeloyl-[acyl-carrier protein]. Reaction R09725. No gene is listed for this step.

## Further reactions
- 8-Amino-7-(carboxyamino)nonanoate => Dethiobiotin. 8-Amino-7-(carboxyamino)nonanoate + ATP <=> Dethiobiotin + ADP + Orthophosphate (R12934, EC 6.3.3.3). Catalysed by dethiobiotin synthetase: Osc7112_3219.
- Biotin => Biotinyl-5'-AMP. ATP + Biotin <=> Diphosphate + Biotinyl-5'-AMP (R01074, EC 6.3.4.15). Catalysed by BirA family transcriptional regulator, biotin operon repressor / biotin---[acetyl-CoA-carboxylase] ligase: Osc7112_0384.
- Biotinyl-5'-AMP => Holo-[carboxylase]. Biotinyl-5'-AMP + Apo-[carboxylase] <=> AMP + Holo-[carboxylase] (R05145, EC 6.3.4.15). Catalysed by BirA family transcriptional regulator, biotin operon repressor / biotin---[acetyl-CoA-carboxylase] ligase: Osc7112_0384.

## Modules complete in this genome
- Biotin biosynthesis, pimeloyl-ACP/CoA => biotin (M00123)
